Pathway: Phenylalanine, tyrosine and tryptophan biosynthesis - Thermaerobacter marianensis
KEGG pathway tmr00400
Organism: Thermaerobacter marianensis (Prokaryotes > Bacteria > Clostridia > Thermaerobacter)
The steps and any description are KEGG's general ones. This genome's genes are matched to them by orthology.
Class: Metabolism > Amino acid metabolism

Shikimate pathway, phosphoenolpyruvate + erythrose-4P => chorismate (module M00022, complete in this genome):
1) Phosphoenolpyruvate + D-Erythrose 4-phosphate => 2-Dehydro-3-deoxy-D-arabino-heptonate 7-phosphate. Phosphoenolpyruvate + D-Erythrose 4-phosphate + H2O <=> 2-Dehydro-3-deoxy-D-arabino-heptonate 7-phosphate + Orthophosphate (R01826, EC 2.5.1.54). Catalysed by 3-deoxy-7-phosphoheptulonate synthase: Tmar_0222.
2) 2-Dehydro-3-deoxy-D-arabino-heptonate 7-phosphate => 3-Dehydroquinate. 2-Dehydro-3-deoxy-D-arabino-heptonate 7-phosphate <=> 3-Dehydroquinate + Orthophosphate (R03083, EC 4.2.3.4). Catalysed by shikimate kinase / 3-dehydroquinate synthase: Tmar_0217.
3) 3-Dehydroquinate <=> 3-Dehydroshikimate. 3-Dehydroquinate <=> 3-Dehydroshikimate + H2O (R03084, EC 4.2.1.10). Catalysed by 3-dehydroquinate dehydratase II: Tmar_0216.
4) 3-Dehydroshikimate <=> Shikimate. Shikimate + NADP+ <=> 3-Dehydroshikimate + NADPH + H+ (R02413, EC 1.1.1.25). Catalysed by shikimate dehydrogenase: Tmar_0219.
5) Shikimate => Shikimate 3-phosphate. ATP + Shikimate <=> ADP + Shikimate 3-phosphate (R02412, EC 2.7.1.71). Catalysed by shikimate kinase / 3-dehydroquinate synthase: Tmar_0217.
6) Shikimate 3-phosphate <=> 5-O-(1-Carboxyvinyl)-3-phosphoshikimate. Phosphoenolpyruvate + Shikimate 3-phosphate <=> Orthophosphate + 5-O-(1-Carboxyvinyl)-3-phosphoshikimate (R03460, EC 2.5.1.19). Catalysed by 3-phosphoshikimate 1-carboxyvinyltransferase: Tmar_0220.
7) 5-O-(1-Carboxyvinyl)-3-phosphoshikimate => Chorismate. 5-O-(1-Carboxyvinyl)-3-phosphoshikimate <=> Chorismate + Orthophosphate (R01714, EC 4.2.3.5). Catalysed by chorismate synthase: Tmar_0218.

Tryptophan biosynthesis, chorismate => tryptophan (module M00023, complete in this genome):
1) Chorismate => Anthranilate. Chorismate + Ammonia <=> Anthranilate + Pyruvate + H2O (R00985, EC 4.1.3.27). Catalysed by anthranilate synthase component I: Tmar_1456; anthranilate synthase component II: Tmar_1455. Alternatively: Chorismate + L-Glutamine <=> Anthranilate + Pyruvate + L-Glutamate (R00986, EC 4.1.3.27). Catalysed by anthranilate synthase component I: Tmar_1456; anthranilate synthase component II: Tmar_1455.
2) Anthranilate <=> N-(5-Phospho-D-ribosyl)anthranilate. N-(5-Phospho-D-ribosyl)anthranilate + Diphosphate <=> Anthranilate + 5-Phospho-alpha-D-ribose 1-diphosphate (R01073, EC 2.4.2.18). Catalysed by anthranilate phosphoribosyltransferase: Tmar_1454.
3) N-(5-Phospho-D-ribosyl)anthranilate <=> 1-(2-Carboxyphenylamino)-1-deoxy-D-ribulose 5-phosphate (R03509, EC 5.3.1.24). Catalysed by phosphoribosylanthranilate isomerase: Tmar_1452.
4) 1-(2-Carboxyphenylamino)-1-deoxy-D-ribulose 5-phosphate <=> Indoleglycerol phosphate. 1-(2-Carboxyphenylamino)-1-deoxy-D-ribulose 5-phosphate <=> Indoleglycerol phosphate + CO2 + H2O (R03508, EC 4.1.1.48). Catalysed by indole-3-glycerol phosphate synthase: Tmar_1453.
5) Indoleglycerol phosphate <=> L-Tryptophan. L-Serine + Indoleglycerol phosphate <=> L-Tryptophan + D-Glyceraldehyde 3-phosphate + H2O (R02722, EC 4.2.1.20). Catalysed by tryptophan synthase alpha chain: Tmar_1450; tryptophan synthase beta chain: Tmar_1451.

Phenylalanine biosynthesis, chorismate => phenylpyruvate => phenylalanine (module M00024, partly present):
1) Chorismate <=> Prephenate (R01715, EC 5.4.99.5). Catalysed by chorismate mutase: Tmar_0223.
2) Prephenate => Phenylpyruvate. Prephenate <=> Phenylpyruvate + H2O + CO2 (R01373, EC 4.2.1.51). Catalysed by prephenate dehydratase: Tmar_1766.
3) Phenylpyruvate <=> L-Phenylalanine. L-Phenylalanine + 2-Oxoglutarate <=> Phenylpyruvate + L-Glutamate (R00694, EC 2.6.1.1). Catalysed by aspartate aminotransferase: Tmar_0353.

Tyrosine biosynthesis, chorismate => HPP => tyrosine (module M00025, partly present):
1) Chorismate <=> Prephenate. Reaction R01715 (Tmar_0223), as in step 1 of module M00024.
2) Prephenate <=> 3-(4-Hydroxyphenyl)pyruvate. Prephenate + NAD+ <=> 3-(4-Hydroxyphenyl)pyruvate + CO2 + NADH + H+ (R01728, EC 1.3.1.12). Catalysed by prephenate dehydrogenase: Tmar_0221.
3) 3-(4-Hydroxyphenyl)pyruvate <=> L-Tyrosine. L-Tyrosine + 2-Oxoglutarate <=> 3-(4-Hydroxyphenyl)pyruvate + L-Glutamate (R00734, EC 2.6.1.1). Catalysed by aspartate aminotransferase: Tmar_0353.

Further reactions:
* L-Arogenate => L-Phenylalanine. L-Arogenate <=> L-Phenylalanine + H2O + CO2 (R00691, EC 4.2.1.51). Catalysed by prephenate dehydratase: Tmar_1766.
* Indoleglycerol phosphate <=> Indole. Indoleglycerol phosphate <=> Indole + D-Glyceraldehyde 3-phosphate (R02340, EC 4.2.1.20). Catalysed by tryptophan synthase alpha chain: Tmar_1450; tryptophan synthase beta chain: Tmar_1451.
* Indole => L-Tryptophan. L-Serine + Indole <=> L-Tryptophan + H2O (R00674, EC 4.2.1.20). Catalysed by tryptophan synthase alpha chain: Tmar_1450; tryptophan synthase beta chain: Tmar_1451.
* L-Phenylalanine <=> Phenylpyruvate. L-Phenylalanine + H2O + NAD+ <=> Phenylpyruvate + Ammonia + NADH + H+ (R00688, EC 1.4.1.20). Catalysed by phenylalanine dehydrogenase: Tmar_1152.
* 3-(4-Hydroxyphenyl)pyruvate <=> L-Tyrosine. L-Tyrosine + H2O + NAD+ <=> 3-(4-Hydroxyphenyl)pyruvate + Ammonia + NADH + H+ (R09830, EC 1.4.1.20). Catalysed by phenylalanine dehydrogenase: Tmar_1152.

Modules complete in this genome:
* Shikimate pathway, phosphoenolpyruvate + erythrose-4P => chorismate (M00022)
* Tryptophan biosynthesis, chorismate => tryptophan (M00023)
